One subsystem of Gut microbiome atlas model msp_0024, a genome-scale metabolic model of Hungatella effluvii (metagenomic species pangenome msp_0024): 18 reactions.
The model file names no subsystems; reactions are grouped by the subsystem or pathway that their identifiers have in BiGG, VMH, KEGG or MetaCyc, so a group may be only a fragment of its pathway.

- NAD + CoA + Acetaldehyde => NADH + Acetyl-CoA + H+ in the cytosol. acetaldehyde:NAD+ oxidoreductase (CoA-acetylating) (EC 1.2.1.10), no gene assigned.
- 2-Oxoglutarate + L-Phenylalanine <=> L-Glutamate + Phenylpyruvate in the cytosol. L-Phenylalanine:2-oxoglutarate aminotransferase (EC 2.6.1.1, 2.6.1.1, 2.6.1.9, 2.6.1.5, 2.6.1.57, 2.6.1.58, 2.6.1.9), no gene assigned.
- O2 + Phenylpyruvate => CO2 + 2-Hydroxyphenylacetate in the cytosol. Phenylpyruvate:oxygen oxidoreductase (hydroxylating,decarboxylating) (EC 1.13.11.27), no gene assigned.
- Pyruvate + Acetaldehyde <=> 4-Hydroxy-2-oxovalerate in the cytosol. 4-hydroxy-2-oxopentanoate pyruvate-lyase (EC 4.1.3.39), no gene assigned.
- CoA + 3-Oxoadipyl-CoA => Acetyl-CoA + Succinyl-CoA in the cytosol. Succinyl-CoA:acetyl-CoA C-acyltransferase (EC 2.3.1.16, 2.3.1.174), no gene assigned.
- enol-Phenylpyruvate => Phenylpyruvate in the cytosol. Phenylpyruvate keto-enol-isomerase (EC 5.3.2.1), no gene assigned.
- H2O + Hippurate <=> Glycine + Benzoate in the cytosol. N-Benzoylglycine amidohydrolase (EC 3.5.1.32), no gene assigned.
- S-Adenosyl-L-methionine + Caffeoyl-CoA => S-Adenosyl-homocysteine + H+ + Feruloyl-CoA in the cytosol. S-Adenosyl-L-methionine:caffeoyl-CoA 3-O-methyltransferase (EC 2.1.1.104), no gene assigned.
- NADH + H+ + (E)-Cinnamate => NAD + Phenylpropanoate in the cytosol. Phenylpropanoate:NAD+ delta2-oxidoreductase (EC 1.3.1.31), no gene assigned.
- NADH + O2 + H+ + Phenylpropanoate => NAD + cis-3-(3-carboxyethyl)-3,5-cyclohexadiene-1,2-diol in the cytosol. 3-phenylpropanoate,NADH:oxygen oxidoreductase (2,3-hydroxylating) (EC 1.14.12.19, 1.14.12.-), no gene assigned.
- H2O + H+ + 2-Phenylacetamide <=> NH3 + PACT in the cytosol. 2-phenylacetamide amidohydrolase (EC 3.5.1.4), no gene assigned.
- NADH + H+ + PACT => H2O + NAD + alpha-Tolualdehyde in the cytosol. Phenylacetaldehyde:NAD+ oxidoreductase (EC 1.2.1.39, 1.2.1.5), no gene assigned.
- NADPH + H+ + PACT => H2O + NADP + alpha-Tolualdehyde in the cytosol. Aldehyde:NADP+ oxidoreductase (EC 1.2.1.5), no gene assigned.
- ATP + CoA + PACT => PPi + AMP + Phenylacetyl-CoA in the cytosol. Phenylacetate:CoA ligase (EC 6.2.1.30), no gene assigned.
- H2O + 2-Hydroxy-6-oxonona-2,4-diene-1,9-dioate => Succinate + H+ + Oxopent-4-enoate in the cytosol. 2-hydroxy-6-ketonona-2,4-dienedioic acid hydrolase (EC 3.7.1.-), no gene assigned.
- NADH + O2 + H+ + (E)-Cinnamate => NAD + cis-3-(3-Carboxyethenyl)-3,5-cyclohexadiene-1,2-diol in the cytosol. trans-Cinnamate,NADH:oxygen oxidoreductase (2,3-hydroxylating) (EC 1.14.12.19, 1.14.12.-), no gene assigned.
- H2O + 2-Hydroxy-6-ketononatrienedioate => H+ + Fumarate + Oxopent-4-enoate in the cytosol. 2-hydroxy-6-ketononotrienedioate hydrolase (EC 3.7.1.-), no gene assigned.
- NADH + H+ + 3-Oxoadipyl-CoA => NAD + (3S)-3-Hydroxyadipyl-CoA in the cytosol. (S)-3-hydroxyacyl-CoA:NAD+ oxidoreductase (EC 1.1.1.35), no gene assigned.

Subsystem: Phenylalanine metabolism